beta-Alanine metabolism - Microbacterium maritypicum
KEGG pathway mliq00410
Organism: Microbacterium maritypicum (Prokaryotes > Bacteria > Actinomycetota > Microbacterium)
Derived from the reference map by orthology, which does not show that the pathway is active here.
Class: Metabolism > Metabolism of other amino acids

Reactions:
- Propanoyl-CoA <=> Propenoyl-CoA. Propanoyl-CoA + Oxygen <=> Propenoyl-CoA + Hydrogen peroxide (R12356, EC 1.3.3.6). Catalysed by acyl-CoA oxidase: NMQ05_02420.
- Propenoyl-CoA <=> 3-Hydroxypropionyl-CoA. 3-Hydroxypropionyl-CoA <=> Propenoyl-CoA + H2O (R03045, EC 4.2.1.17). Catalysed by enoyl-CoA hydratase: NMQ05_15955.
- 3-Oxopropanoate => Acetyl-CoA. 3-Oxopropanoate + CoA + NAD+ <=> Acetyl-CoA + CO2 + NADH + H+ (R00705, EC 1.2.1.18, 1.2.1.27). Catalysed by malonate-semialdehyde dehydrogenase (acetylating) / methylmalonate-semialdehyde dehydrogenase: NMQ05_13275, NMQ05_15970.
- 3-Oxopropanoate => Acetyl-CoA. 3-Oxopropanoate + CoA + NADP+ <=> Acetyl-CoA + CO2 + NADPH + H+ (R00706, EC 1.2.1.18). Catalysed by malonate-semialdehyde dehydrogenase (acetylating) / methylmalonate-semialdehyde dehydrogenase: NMQ05_13275, NMQ05_15970.
- beta-Alanine <=> 3-Oxopropanoate. beta-Alanine + 2-Oxoglutarate <=> 3-Oxopropanoate + L-Glutamate (R00908, EC 2.6.1.19, 2.6.1.55). Catalysed by 4-aminobutyrate aminotransferase / (S)-3-amino-2-methylpropionate transaminase / 5-aminovalerate transaminase: gabT (NMQ05_14315); taurine---2-oxoglutarate transaminase: NMQ05_13280.
- beta-Alanine => Pantothenate. ATP + (R)-Pantoate + beta-Alanine <=> AMP + Diphosphate + Pantothenate (R02473, EC 6.3.2.1). Catalysed by pantoate--beta-alanine ligase: panC (NMQ05_01170).
- L-Aspartate => beta-Alanine. L-Aspartate <=> beta-Alanine + CO2 (R00489, EC 4.1.1.15). Catalysed by glutamate decarboxylase: NMQ05_10965.
- 3-Aminopropanal => beta-Alanine. 3-Aminopropanal + NAD+ + H2O <=> beta-Alanine + NADH + H+ (R00904, EC 1.2.1.3). Catalysed by aldehyde dehydrogenase (NAD+): NMQ05_07535.
- 4-Aminobutyraldehyde => 4-Aminobutanoate. 4-Aminobutyraldehyde + NAD+ + H2O <=> 4-Aminobutanoate + NADH + H+ (R02549, EC 1.2.1.3). Catalysed by aldehyde dehydrogenase (NAD+): NMQ05_07535.
- 1,3-Diaminopropane => 3-Aminopropanal. 1,3-Diaminopropane + Oxygen + H2O <=> 3-Aminopropanal + Ammonia + Hydrogen peroxide (R03139, EC 1.4.3.21). Catalysed by primary-amine oxidase: NMQ05_12590.
